Organism: Raphanus sativus. Proteins placed by automatic annotation (unreviewed entries).

Other members. Genes: LOC108809657 (A0A6J0JQJ3), LOC108811531 (A0A6J0JWI7), LOC108813043 (A0A6J0K1U8), LOC108820590 (A0A6J0KM75), LOC108820997 (A0A6J0KNS3), LOC108829060 (A0A6J0LDF5), LOC108837004 (A0A6J0M0J4), LOC108844225 (A0A6J0MM13), LOC108844104 (A0A6J0MMU4), LOC108853403 (A0A6J0NC55), LOC108853906 (A0A6J0NEE6), LOC108854149 (A0A6J0NGB9), LOC108855890 (A0A6J0NLF2), LOC108857754 (A0A6J0NRG0), LOC108859156 (A0A6J0NXU4), LOC108859788 (A0A6J0NXW5), LOC108861055 (A0A6J0P165), LOC108862810 (A0A6J0P7E1), LOC108863387 (A0A6J0P9K0)

Pathway: polyunsaturated fatty acid biosynthesis (lipid metabolism) in Raphanus sativus.
